Prostaglandin biosynthesis in Klebsormidium nitens

Class: Lipid metabolism. Proteins placed by automatic annotation (unreviewed entries).

Member: prostaglandin-E synthase (EC 5.3.99.3). Genes: KFL_001660100 (A0A1Y1I0A0)
  prostaglandin H2 = prostaglandin E2 [RHEA:12893]
  prostaglandin H2 = (12S)-hydroxy-(5Z,8E,10E)-heptadecatrienoate + malonaldehyde [RHEA:48644]
